# Pentose and glucuronate interconversions - Citrus x clementina (clementine)
KEGG pathway cic00040
Organism: Citrus x clementina (clementine) (Eukaryotes > Plants > Eudicots > Rue family)
Projected from a reference pathway through KEGG orthologs, so not all of it need apply to this organism.
Class: Metabolism > Carbohydrate metabolism

## Pectin degradation (module M00081, complete in this genome)
1) Pectin => Pectate. Pectin + n H2O <=> n Methanol + Pectate (R02362, EC 3.1.1.11). Catalysed by pectinesterase: CICLE_v10000415mg, CICLE_v10000705mg, CICLE_v10000816mg, CICLE_v10003299mg, CICLE_v10003641mg, CICLE_v10003723mg, CICLE_v10003835mg, CICLE_v10003954mg, CICLE_v10004719mg, CICLE_v10004742mg, CICLE_v10007806mg, CICLE_v10007964mg, CICLE_v10007993mg, CICLE_v10010593mg, CICLE_v10010616mg, CICLE_v10010655mg, CICLE_v10012239mg, CICLE_v10014787mg, CICLE_v10019773mg, CICLE_v10020108mg, CICLE_v10023535mg, CICLE_v10023588mg, CICLE_v10023718mg, CICLE_v100237231m, CICLE_v10024027mg, CICLE_v10024391mg, CICLE_v10024598mg, CICLE_v10025238mg, CICLE_v10027321mg, CICLE_v10029855mg, CICLE_v10029966mg, CICLE_v10030015mg, CICLE_v10030026mg, CICLE_v10030318mg, CICLE_v10031872mg.
2) Pectate => Digalacturonate. Pectate + H2O <=> Digalacturonate + Pectate (R02360, EC 3.2.1.15). Catalysed by polygalacturonase: CICLE_v10005317mg, CICLE_v10010440mg, CICLE_v10015111mg, CICLE_v10026919mg, CICLE_v10027074mg, CICLE_v10027137mg, CICLE_v10027366mg, CICLE_v10033386mg.
3) Digalacturonate => D-Galacturonate. Digalacturonate + H2O <=> 2 D-Galacturonate (R07413, EC 3.2.1.67). Catalysed by galacturan 1,4-alpha-galacturonidase: CICLE_v10004345mg, CICLE_v10006970mg, CICLE_v10015423mg, CICLE_v10017883mg, CICLE_v10023493mg, CICLE_v10023712mg, CICLE_v10030302mg, CICLE_v10033716mg.

## UDP-GlcA biosynthesis, myo-inositol => GlcA => UDP-GlcA (module M00994, complete in this genome)
1) myo-Inositol => D-Glucuronate. myo-Inositol + Oxygen <=> D-Glucuronate + H2O (R01184, EC 1.13.99.1). Catalysed by inositol oxygenase: CICLE_v10005543mg, CICLE_v10008962mg, CICLE_v10010267mg, CICLE_v10026154mg.
2) D-Glucuronate <=> D-Glucuronate 1-phosphate. ATP + D-Glucuronate <=> ADP + D-Glucuronate 1-phosphate (R01476, EC 2.7.1.43). Catalysed by glucuronokinase: CICLE_v10015593mg.
3) D-Glucuronate 1-phosphate <=> UDP-glucuronate. UTP + D-Glucuronate 1-phosphate <=> Diphosphate + UDP-glucuronate (R01381, EC 2.7.7.64). Catalysed by UDP-sugar pyrophosphorylase: CICLE_v10000592mg.

## Further reactions
- UDP-glucose <=> UDP-glucuronate. UDP-glucose + H2O + 2 NAD+ <=> UDP-glucuronate + 2 NADH + 2 H+ (R00286, EC 1.1.1.22). Catalysed by UDPglucose 6-dehydrogenase: CICLE_v10011622mg, CICLE_v10019935mg, CICLE_v10031390mg.
- D-Glucuronate <=> L-Gulonate. L-Gulonate + NADP+ <=> D-Glucuronate + NADPH + H+ (R01481, EC 1.1.1.2). Catalysed by alcohol dehydrogenase (NADP+): CICLE_v10005227mg, CICLE_v10012242mg, CICLE_v10012243mg, CICLE_v10012267mg, CICLE_v10013844mg, CICLE_v10013858mg.
- Xylitol <=> D-Xylulose. Xylitol + NAD+ <=> D-Xylulose + NADH + H+ (R01896, EC 1.1.1.14). Catalysed by L-iditol 2-dehydrogenase: CICLE_v10005448mg.
- D-Xylulose <=> D-Xylulose 5-phosphate. ATP + D-Xylulose <=> ADP + D-Xylulose 5-phosphate (R01639, EC 2.7.1.17). Catalysed by xylulokinase: CICLE_v10000739mg.
- D-Glucose 1-phosphate => UDP-glucose. UTP + D-Glucose 1-phosphate <=> Diphosphate + UDP-glucose (R00289, EC 2.7.7.64, 2.7.7.9). Catalysed by UTP--glucose-1-phosphate uridylyltransferase: CICLE_v10011657mg, CICLE_v10023278mg; UDP-sugar pyrophosphorylase: CICLE_v10000592mg.
- D-Xylose <=> D-Xylulose (R01432, EC 5.3.1.5). Catalysed by xylose isomerase: CICLE_v10008154mg.
- Pectate => D-Galacturonate. Pectate + H2O <=> D-Galacturonate + Pectate (R01982, EC 3.2.1.15, 3.2.1.67). Catalysed by polygalacturonase: CICLE_v10005317mg, CICLE_v10010440mg, CICLE_v10015111mg, CICLE_v10026919mg, CICLE_v10027074mg, CICLE_v10027137mg, CICLE_v10027366mg, CICLE_v10033386mg; galacturan 1,4-alpha-galacturonidase: CICLE_v10004345mg, CICLE_v10006970mg, CICLE_v10015423mg, CICLE_v10017883mg, CICLE_v10023493mg, CICLE_v10023712mg, CICLE_v10030302mg, CICLE_v10033716mg.
- Pectate => 4-(4-Deoxy-alpha-D-gluc-4-enuronosyl)-D-galacturonate. Pectate <=> 4-(4-Deoxy-alpha-D-gluc-4-enuronosyl)-D-galacturonate + Pectate (R02361, EC 4.2.2.2). Catalysed by pectate lyase: CICLE_v10004783mg, CICLE_v10008571mg, CICLE_v10011635mg, CICLE_v10011762mg, CICLE_v10011763mg, CICLE_v10011951mg, CICLE_v10013497mg, CICLE_v10013750mg, CICLE_v10015474mg, CICLE_v10017878mg, CICLE_v10019202mg, CICLE_v10020193mg, CICLE_v10020423mg, CICLE_v10024272mg, CICLE_v10031337mg, CICLE_v10031429mg, CICLE_v10031653mg, CICLE_v10032073mg.
- D-Ribulose 5-phosphate <=> D-Xylulose 5-phosphate (R01529, EC 5.1.3.1). Catalysed by ribulose-phosphate 3-epimerase: CICLE_v10016576mg, CICLE_v10021564mg.
- D-Ribulose <=> D-Ribulose 5-phosphate. ATP + D-Ribulose <=> ADP + D-Ribulose 5-phosphate (R01526, EC 2.7.1.47). Catalysed by D-ribulokinase: CICLE_v10007754mg; D-ribulokinase: CICLE_v100283022m.

## Compounds on the reference map, across all species
Pyruvate; 2-Oxoglutarate; UDP-glucose; D-Glucose 1-phosphate; Glycerone phosphate; Glycerol; UDP-glucuronate; D-Xylose; D-Glucuronate; D-Ribulose 5-phosphate; 2-Dehydro-3-deoxy-D-gluconate; D-Arabinose; D-Xylulose 5-phosphate; L-Arabinose; Glycolaldehyde; D-Ribulose; D-Xylulose; L-Xylulose; D-Galacturonate; Xylitol; 2,5-Dioxopentanoate; Pectate; Ribitol; D-Lyxose; D-Xylonate; L-Ribulose; D-Mannonate; L-Arabitol; D-Tagaturonate; 3-Dehydro-L-gulonate; Pectin; CDP-ribitol; L-Gulonate; D-Altronate; D-Fructuronate; D-Ribitol 5-phosphate; L-Ribulose 5-phosphate; L-Lyxose; D-Arabitol; D-Xylonolactone; Digalacturonate; L-Glyceraldehyde; D-Xylono-1,4-lactone; beta-D-Glucuronoside; L-Xylulose 5-phosphate; 2-Dehydro-3-deoxy-D-xylonate; 5-Dehydro-4-deoxy-D-glucuronate; (4S)-4,6-Dihydroxy-2,5-dioxohexanoate; (4R,5S)-4,5,6-Trihydroxy-2,3-dioxohexanoate; D-Glucuronate 1-phosphate; L-Xylonate; L-Lyxonate; 4-(4-Deoxy-alpha-D-gluc-4-enuronosyl)-D-galacturonate; L-Xylulose 1-phosphate; 3-Dehydro-L-gulonate 6-phosphate; L-Galactonate; 2-Dehydro-3-deoxy-L-galactonate; 3,6-Anhydro-alpha-L-galactopyranose; 3,6-Anhydro-L-galactonate; D-Ribulose 1-phosphate; 4-Deoxy-L-threo-hex-4-enopyranuronate

## Modules complete in this genome
- Pectin degradation (M00081)
- UDP-GlcA biosynthesis, myo-inositol => GlcA => UDP-GlcA (M00994)

## Related pathways
- Glycolysis / Gluconeogenesis; Citrate cycle (TCA cycle); Pentose phosphate pathway; Galactose metabolism; Ascorbate and aldarate metabolism; Amino sugar and nucleotide sugar metabolism; Glycerolipid metabolism; Inositol phosphate metabolism; Riboflavin metabolism
